A KEGG organism pathway
Organism: Agrobacterium tumefaciens H13-3 (Prokaryotes > Bacteria > Alphaproteobacteria > Agrobacterium)
Genes are placed on KEGG's reference pathway by orthology. The organism may not use every step.

## Reaction sequence 1
(1) Pyruvate => (S)-2-Acetolactate. (S)-2-Acetolactate + CO2 <=> 2 Pyruvate (R00226, EC 2.2.1.6). Catalysed by acetolactate synthase I/II/III large subunit: ilvI (AGROH133_07296), ilvG (AGROH133_07491), AGROH133_14698; acetolactate synthase I/III small subunit: ilvH (AGROH133_07295).
(2) (S)-2-Acetolactate <=> 3-Hydroxy-3-methyl-2-oxobutanoic acid (R05071, EC 1.1.1.86). Catalysed by ketol-acid reductoisomerase: ilvC (AGROH133_07255).
(3) 3-Hydroxy-3-methyl-2-oxobutanoic acid <=> (R)-2,3-Dihydroxy-3-methylbutanoate. (R)-2,3-Dihydroxy-3-methylbutanoate + NADP+ <=> 3-Hydroxy-3-methyl-2-oxobutanoic acid + NADPH + H+ (R04440, EC 1.1.1.86). Catalysed by ketol-acid reductoisomerase: ilvC.
  Alternative to steps 2-3: (S)-2-Acetolactate => (R)-2,3-Dihydroxy-3-methylbutanoate. (R)-2,3-Dihydroxy-3-methylbutanoate + NADP+ <=> (S)-2-Acetolactate + NADPH + H+ (R04439, EC 1.1.1.86). Catalysed by ketol-acid reductoisomerase: ilvC.
(4) (R)-2,3-Dihydroxy-3-methylbutanoate => 3-Methyl-2-oxobutanoic acid. (R)-2,3-Dihydroxy-3-methylbutanoate <=> 3-Methyl-2-oxobutanoic acid + H2O (R04441, EC 4.2.1.9). Catalysed by dihydroxy-acid dehydratase: ilvD (AGROH133_07098).
(5) 3-Methyl-2-oxobutanoic acid => L-Valine. L-Valine + 2-Oxoglutarate <=> 3-Methyl-2-oxobutanoic acid + L-Glutamate (R01214, EC 2.6.1.42). Catalysed by branched-chain amino acid aminotransferase: ilvE (AGROH133_04626).
(6) New starting compound: 2-Oxobutanoate => (S)-2-Aceto-2-hydroxybutanoate. Pyruvate + 2-Oxobutanoate <=> (S)-2-Aceto-2-hydroxybutanoate + CO2 (R08648, EC 2.2.1.6). Catalysed by acetolactate synthase I/II/III large subunit: ilvI, ilvG, AGROH133_14698; acetolactate synthase I/III small subunit: ilvH.
(7) (S)-2-Aceto-2-hydroxybutanoate <=> (R)-3-Hydroxy-3-methyl-2-oxopentanoate (R05069, EC 1.1.1.86). Catalysed by ketol-acid reductoisomerase: ilvC.
(8) (R)-3-Hydroxy-3-methyl-2-oxopentanoate <=> (R)-2,3-Dihydroxy-3-methylpentanoate. (R)-2,3-Dihydroxy-3-methylpentanoate + NADP+ <=> (R)-3-Hydroxy-3-methyl-2-oxopentanoate + NADPH + H+ (R05068, EC 1.1.1.86). Catalysed by ketol-acid reductoisomerase: ilvC.
(9) (R)-2,3-Dihydroxy-3-methylpentanoate => (S)-3-Methyl-2-oxopentanoic acid. (R)-2,3-Dihydroxy-3-methylpentanoate <=> (S)-3-Methyl-2-oxopentanoic acid + H2O (R05070, EC 4.2.1.9). Catalysed by dihydroxy-acid dehydratase: ilvD.
(10) (S)-3-Methyl-2-oxopentanoic acid => L-Isoleucine. L-Isoleucine + 2-Oxoglutarate <=> (S)-3-Methyl-2-oxopentanoic acid + L-Glutamate (R02199, EC 2.6.1.42). Catalysed by branched-chain amino acid aminotransferase: ilvE.

## Reaction sequence 2
(1) 3-Methyl-2-oxobutanoic acid + Acetyl-CoA => alpha-Isopropylmalate. alpha-Isopropylmalate + CoA <=> Acetyl-CoA + 3-Methyl-2-oxobutanoic acid + H2O (R01213, EC 2.3.3.13). Catalysed by 2-isopropylmalate synthase: leuA (AGROH133_07856).
(2) alpha-Isopropylmalate <=> (2R,3S)-3-Isopropylmalate. alpha-Isopropylmalate <=> 2-Isopropylmaleate + H2O (R03968, EC 4.2.1.33). Catalysed by 3-isopropylmalate/(R)-2-methylmalate dehydratase large subunit: leuC (AGROH133_09059); 3-isopropylmalate/(R)-2-methylmalate dehydratase small subunit: leuD (AGROH133_09241). Then: (2R,3S)-3-Isopropylmalate <=> 2-Isopropylmaleate + H2O (R04001, EC 4.2.1.33). Catalysed by 3-isopropylmalate/(R)-2-methylmalate dehydratase large subunit: leuC; 3-isopropylmalate/(R)-2-methylmalate dehydratase small subunit: leuD.
(3) (2R,3S)-3-Isopropylmalate => 4-Methyl-2-oxopentanoate. (2R,3S)-3-Isopropylmalate + NAD+ <=> (2S)-2-Isopropyl-3-oxosuccinate + NADH + H+ (R04426, EC 1.1.1.85). Catalysed by 3-isopropylmalate dehydrogenase: leuB (AGROH133_09242). Then: 4-Methyl-2-oxopentanoate + CO2 <=> (2S)-2-Isopropyl-3-oxosuccinate (R01652). Non-enzymatic.

## Reaction sequence 3 (genes listed for only part of it)
(1) Pyruvate => (R)-2-Methylmalate. Reaction R07399. No gene is listed for this step.
(2) (R)-2-Methylmalate => 2-Methylmaleate. (R)-2-Methylmalate <=> 2-Methylmaleate + H2O (R03896, EC 4.2.1.35). Catalysed by 3-isopropylmalate/(R)-2-methylmalate dehydratase large subunit: leuC; 3-isopropylmalate/(R)-2-methylmalate dehydratase small subunit: leuD.
(3) 2-Methylmaleate => D-erythro-3-Methylmalate. 2-Methylmaleate + H2O <=> D-erythro-3-Methylmalate (R03898, EC 4.2.1.35). Catalysed by 3-isopropylmalate/(R)-2-methylmalate dehydratase large subunit: leuC; 3-isopropylmalate/(R)-2-methylmalate dehydratase small subunit: leuD.
(4) D-erythro-3-Methylmalate => 2-Oxobutanoate. 2-Oxobutanoate + CO2 + NADH + H+ <=> D-erythro-3-Methylmalate + NAD+ (R00994, EC 1.1.1.85). Catalysed by 3-isopropylmalate dehydrogenase: leuB.

## Further reactions
  L-Threonine => 2-Oxobutanoate. L-Threonine <=> 2-Oxobutanoate + Ammonia (R00996, EC 4.3.1.19). Catalysed by threonine dehydratase: ilvA (AGROH133_05464), ilvA (AGROH133_09125), AGROH133_09403.
  L-Leucine <=> 4-Methyl-2-oxopentanoate. L-Leucine + 2-Oxoglutarate <=> 4-Methyl-2-oxopentanoate + L-Glutamate (R01090, EC 2.6.1.42). Catalysed by branched-chain amino acid aminotransferase: ilvE.

Name of this pathway: Valine, leucine and isoleucine biosynthesis - Agrobacterium tumefaciens H13-3
KEGG pathway agr00290
Class: Metabolism > Amino acid metabolism

## Modules complete in this genome
  Valine/isoleucine biosynthesis, pyruvate => valine / 2-oxobutanoate => isoleucine (M00019)
  Isoleucine biosynthesis, threonine => 2-oxobutanoate => isoleucine (M00570)
  Leucine biosynthesis, 2-oxoisovalerate => 2-oxoisocaproate (M00432)
